N-glycan biosynthesis
Organism: Equus caballus. WikiPathways WP5153.
This pathway was inferred from Homo sapiens pathway WP5153.gpml (WP5153_r137687) with a 98.0% conversion rate.
Classified as: protein modification pathway; N-linked glycan biosynthetic pathway

This pathways describes the biosynthesis of N-linked (Asparagine-linked) glycans, to form glycoproteins. This process is a type of co-translational and post-translational modification and sometimes referred to as N-linked glycosylation. Glycosylation is important for many processes, including  protein folding and cell-cell adhesion and immune function. 
This pathway was modeled based on Figure 9.3 and 9.4 from [Essentials of Glycobiology [Internet]. 3rd edition](https://www.ncbi.nlm.nih.gov/books/NBK453020/), Figure 17.1 from Dall'Olio and [KEGG]9https://www.genome.jp/pathway/hsa005100.

How the pathway is wired (the order is not curated; it follows the arrows of the diagram):
1. Dolichyl phosphate leads to Dolichyl β-D-glucosyl phosphate (catalysed by ALG5)
2. Dolichyl phosphate is converted to Dolichyl phosphate D-mannose (catalysed by (DPM1, DPM2, DPM3))
3. Dolichyl diphosphate is converted to Dolichyl phosphate (catalysed by DOLPP1)
4. Dolichyl phosphate is converted to G00001 (catalysed by DPAGT1)
5. G00001 is converted to G00002 (catalysed by (ALG13, ALG14))
6. G00002 + GDP-D-mannose is converted to G00003 (catalysed by ALG1)
7. G00003 is converted to G00004 (catalysed by ALG2)
8. G00004 is converted to G00005 (catalysed by ALG2)
9. G00005 is converted to G10526 (catalysed by ALG11)
10. G10526 is converted to G00006 (catalysed by ALG11)
11. G00006 is converted to G00006 [endoplasmic reticulum] (catalysed by RFT1 [endoplasmic reticulum])
12. G00006 [endoplasmic reticulum] + Dolichyl phosphate D-mannose is converted to G10595 [endoplasmic reticulum] (promoted by MPDU1; catalysed by ALG3 [endoplasmic reticulum]; PMID 11733556)
13. G10595 [endoplasmic reticulum] is converted to G10596 [endoplasmic reticulum] (catalysed by ALG9 [endoplasmic reticulum])
14. G10596 [endoplasmic reticulum] is converted to G10597 [endoplasmic reticulum] (catalysed by ALG12 [endoplasmic reticulum])
15. G10597 [endoplasmic reticulum] is converted to G00007 [endoplasmic reticulum] (catalysed by ALG9 [endoplasmic reticulum])
16. G00007 [endoplasmic reticulum] + Dolichyl β-D-glucosyl phosphate is converted to G10598 [endoplasmic reticulum] (catalysed by ALG6 [endoplasmic reticulum]; promoted by MPDU1; PMID 11733556)
17. G10598 [endoplasmic reticulum] is converted to G10599 [endoplasmic reticulum] (catalysed by ALG8 [endoplasmic reticulum])
18. G10599 [endoplasmic reticulum] is converted to G00008 [endoplasmic reticulum] (catalysed by (ALG10, ALG10B))
19. G00008 [endoplasmic reticulum] is converted to G00009 [endoplasmic reticulum] + Dolichyl diphosphate (catalysed by DAD1:STT3B:STT3A:DDOST:RPN1:RPN2:TUSC3 complex)
20. G00009 [endoplasmic reticulum] is converted to G00171 [endoplasmic reticulum] (catalysed by MOGS [endoplasmic reticulum])
21. G00171 [endoplasmic reticulum] is converted to G00010 [endoplasmic reticulum] (catalysed by GANAB [endoplasmic reticulum])
22. G00010 [endoplasmic reticulum] is converted to G00011 [endoplasmic reticulum] (catalysed by GANAB [endoplasmic reticulum])
23. G00011 [endoplasmic reticulum] is converted to G10694 [endoplasmic reticulum] (catalysed by MAN1B1 [endoplasmic reticulum])
24. G10694 [endoplasmic reticulum] is converted to G10694 [golgi apparatus]
25. G10694 [golgi apparatus] is converted to G00012 [golgi apparatus] (catalysed by (MAN1A1, MAN1A2, MAN1C1))
26. G00012 [golgi apparatus] is converted to G00013 [golgi apparatus] (catalysed by MGAT1 [golgi apparatus])
27. G00013 [golgi apparatus] is converted to G00014 [golgi apparatus] (catalysed by (MAN2A1, MAN2A2))
28. G00014 [golgi apparatus] is converted to G00015 [golgi apparatus] (catalysed by MGAT2 [golgi apparatus])
29. G00015 [golgi apparatus] is converted to G00019 [golgi apparatus] (catalysed by MGAT3 [golgi apparatus])
30. G00015 [golgi apparatus] is converted to G00020 [golgi apparatus] (catalysed by (MGAT4B, MGAT4A, MGAT4D))
31. G00015 [golgi apparatus] is converted to G00016 [golgi apparatus] (catalysed by FUT8 [golgi apparatus])
32. G00020 [golgi apparatus] is converted to G00021 [golgi apparatus] (catalysed by (MGAT5, MGAT5B))
33. G00021 [golgi apparatus] is converted to G00022 [golgi apparatus] (catalysed by MGAT4C [golgi apparatus])
34. G00016 [golgi apparatus] is converted to G00017 [golgi apparatus] (catalysed by (B4GALT1, B4GALT2, B4GALT3))
35. G00017 [golgi apparatus] is converted to G00018 [golgi apparatus] (catalysed by (ST6GAL1, ST6GAL2))
36. Polyprenol is converted to Dolichol (catalysed by SRD5A3)
37. Dolichol is converted to Dolichyl phosphate (catalysed by DOLK)
38. Glucose 6-phosphate leads to Fructose-6-phosphate (catalysed by GPI)
39. Fructose-6-phosphate leads to Mannose-6-phosphate (catalysed by MPI)
40. Mannose-6-phosphate leads to D-mannose 1-phosphate (catalysed by PMM2)
41. D-mannose 1-phosphate leads to GDP-D-mannose (catalysed by (GMPPA, GMPPB))

Members (56): MOGS, MPDU1, DAD1, STT3B, DOLPP1, RFT1, ALG10, GANAB, MAN1B1, MGAT1, MAN1A1, MAN2A1, MAN1A2, MAN1C1, MAN2A2, MGAT2, MGAT3, FUT8, B4GALT1, B4GALT2, B4GALT3, ST6GAL1, ST6GAL2, MGAT5, MGAT4C, ALG8, ALG6, ALG9, ALG12, ALG3, STT3A, DDOST, RPN1, RPN2, TUSC3, DOLK, SRD5A3, DPAGT1, ALG13, ALG14, ALG1, ALG2, ALG11, DPM1, DPM2, DPM3, ALG5, GMPPA, GMPPB, PMM2, MPI, GPI, MGAT4B, MGAT4A, MGAT4D, MGAT5B

Compounds: Dolichol (CHEBI:88766), G10595 (KEGG Glycan G10595), Polyprenol (CHEBI:26199), Dolichyl diphosphate (HMDB01513), Dolichyl phosphate D-mannose (HMDB00994), Fructose-6-phosphate (HMDB0000124), GDP-D-mannose (CHEBI:84880), G00171 (KEGG Glycan G00171), G00010 (KEGG Glycan G00010), G00011 (KEGG Glycan G00011), G10694 (KEGG Glycan G10694), G00012 (KEGG Glycan G00012), G00013 (KEGG Glycan G00013), G00014 (KEGG Glycan G00014), G00015 (KEGG Glycan G00015), G00019 (KEGG Glycan G00019), G00020 (KEGG Glycan G00020), G00016 (KEGG Glycan G00016), G00021 (KEGG Glycan G00021), G00022 (KEGG Glycan G00022), G00017 (KEGG Glycan G00017), G00018 (KEGG Glycan G00018), G10596 (KEGG Glycan G10596), G10597 (KEGG Glycan G10597), G00007 (KEGG Glycan G00007), G10598 (KEGG Glycan G10598), G10599 (KEGG Glycan G10599), G00008 (KEGG Glycan G00008), G00006 (KEGG Glycan G00006), G00009 (KEGG Glycan G00009), Dolichyl phosphate (CHEBI:16214), G00001 (KEGG Glycan G00001), G00002 (KEGG Glycan G00002), G00003 (KEGG Glycan G00003), G00004 (KEGG Glycan G00004), G00005 (KEGG Glycan G00005), G10526 (KEGG Glycan G10526), Dolichyl β-D-glucosyl phosphate (CHEBI:15812), Glucose 6-phosphate (HMDB0001401), Mannose-6-phosphate (HMDB0001078), D-mannose 1-phosphate (CHEBI:35374)

Diagram labels: Cytoplasm; ER lumen; Golgi
References:
- Varki A et al. (2017) Essentials of Glycobiology [Internet]. 3rd edition. https://www.ncbi.nlm.nih.gov/books/NBK453020/. PMID 28876855
- Kranz C et al. (2001) A mutation in the human MPDU1 gene causes congenital disorder of glycosylation type If (CDG-If). J Clin Invest. PMID 11733556
- N-Glycan biosynthesis - Homo sapiens (human) https://www.kegg.jp/entry/pathway+hsa00510. KEGG Pathway hsa00510
- Dall'Olio F (2018) Glycobiology of Aging. Subcell Biochem. PMID 30779020